Fe-Mo cofactor biosynthesis in Flavobacterium columnare ATCC 49512

Class: Cofactor biosynthesis. Proteins placed by automatic annotation (unreviewed entries).

Other members. Genes: FCOL_01425 (G8X983)
